Organism: Vanilla planifolia
Source: MapMan bin assignment (PLAZA 5.0)

Genes assigned to this bin (1):
- HPP92_004604

MapMan bin: RNA processing > RNA modification > pseudouridylation > tRNA pseudouridine synthase (TruB)
Identifier: 16.5.3.2
Parent bin: RNA processing > RNA modification > pseudouridylation
